One subsystem of EMBL GEMs Spirosoma montaniterrae DY10, a genome-scale metabolic model of Spirosoma montaniterrae DY10: 3 reactions and 3 genes.
The model file names no subsystems; reactions are grouped by the subsystem or pathway that their identifiers have in BiGG, VMH, KEGG or MetaCyc, so a group may be only a fragment of its pathway.

- FMN + H2O → Phosphate + Riboflavin in the cytosol. ACP1 FMN (EC 3.1.3.2), encoded by WP_077130284.1.
- GTP + 3 H2O → Formate + 2 H+ + Diphosphate + 2 5 Diamino 6 hydroxy 4 5 phosphoribosylamino pyrimidine in the cytosol. GTP cyclohydrolase II, encoded by WP_077129467.1.
- H+ + H2O + 2 5 Diamino 6 hydroxy 4 5 phosphoribosylamino pyrimidine → 5-Amino-6-(5'-phosphoribosylamino)uracil + Ammonium in the cytosol. Diaminohydroxyphosphoribosylaminopyrimidine deaminase, encoded by WP_077131153.1.

Subsystem: Riboflavin metabolism